Path2Models BMID000000141709: Inositol phosphate metabolism
Organism: Brucella abortus (strain 2308)
13 reactions and 20 genes.
The model assigns no subsystems; reactions are grouped by the KEGG pathway of their KEGG reaction, so a group may be only a fragment of its pathway. Arrows are two-way because the pipeline did not curate directions.

1. D-glyceraldehyde-3-phosphate aldose-ketose-isomerase, EC 5.3.1.1
   glycerone phosphate ⇌ D-glyceraldehyde 3-phosphate  (intracellular)
   Genes: BAB1_1161 or BAB2_0367 or MetaCyc_GJOQ_2611_MONOMER or MetaCyc_GJOQ_1183_MONOMER
   KEGG R01015

2. 1D-myo-Inositol 4-phosphate phosphohydrolase, EC 3.1.3.25
   H2O + 1D-myo-inositol 4-phosphate(2-) ⇌ myo-inositol + phosphate  (intracellular)
   Genes: BAB1_1723 or BAB2_0206 or BAB2_0522 or MetaCyc_GJOQ_2449_MONOMER or MetaCyc_GJOQ_2769_MONOMER or MetaCyc_GJOQ_1766_MONOMER
   KEGG R01186

3. 1D-myo-Inositol 3-phosphate phosphohydrolase, EC 3.1.3.25
   H2O + 1D-myo-inositol 3-phosphate(2-) ⇌ myo-inositol + phosphate  (intracellular)
   Genes: BAB1_1723 or BAB2_0206 or BAB2_0522 or MetaCyc_GJOQ_2449_MONOMER or MetaCyc_GJOQ_2769_MONOMER or MetaCyc_GJOQ_1766_MONOMER
   KEGG R01187

4. myo-Inositol:NAD+ 2-oxidoreductase, EC 1.1.1.18
   H(+) + NADH(2-) + 2,4,6/3,5-pentahydroxycyclohexanone ⇌ myo-inositol + NAD(+)  (intracellular)
   Genes: BAB2_0528
   KEGG R01183

5. 1D-myo-Inositol 1-phosphate phosphohydrolase, EC 3.1.3.25
   H2O + 1D-myo-inositol 1-phosphate(2-) ⇌ myo-inositol + phosphate  (intracellular)
   Genes: BAB1_1723 or BAB2_0206 or BAB2_0522 or MetaCyc_GJOQ_2287_MONOMER or MetaCyc_GJOQ_197_MONOMER or MetaCyc_GJOQ_867_MONOMER
   KEGG R01185

6. 3-Oxopropanoate:NAD+ oxidoreductase (decarboxylating, CoA-acetylating), EC 1.2.1.-, 1.2.1.18, 1.2.1.27
   CoA + 3-oxopropanoate + NAD(+) ⇌ NADH(2-) + CO(2) + acetyl-CoA(4-)  (intracellular)
   Genes: BAB1_1840 or MetaCyc_GJOQ_1884_MONOMER
   KEGG R00705

7. 3-Oxopropanoate:NADP+ oxidoreductase (decarboxylating, CoA-acetylating), EC 1.2.1.-, 1.2.1.18
   CO(2) + acetyl-CoA(4-) + NADPH ⇌ CoA + 3-oxopropanoate + NADP(+)  (intracellular)
   Genes: BAB1_1840
   KEGG R00706

8. D-chiro-inositol:NAD+ oxidoreductase, EC 1.1.1.18, 1.1.1.n6
   H(+) + NADH(2-) + 2D-2,3,5/4,6-pentahydroxycyclohexanone ⇌ 1D-chiro-inositol + NAD(+)  (intracellular)
   Genes: BAB2_0528
   KEGG R09951

9. 2,4,6/3,5-Pentahydroxycyclohexanone hydro-lyase, EC 4.2.1.44
   H(+) + 3D-3,5/4-trihydroxycyclohexane-1,2-dione + H2O ⇌ 2,4,6/3,5-pentahydroxycyclohexanone  (intracellular)
   Genes: BAB2_0524
   KEGG R02782

10. 3D-(3,5/4)-Trihydroxycyclohexane-1,2-dione acylhydrolase (decyclizing), EC 3.7.1.-, 3.7.1.n2
   H(+) + 3D-3,5/4-trihydroxycyclohexane-1,2-dione + H2O ⇌ H(+) + 5-deoxy-D-glucuronate  (intracellular)
   Genes: BAB2_0525
   KEGG R08603

11. 5-Deoxy-glucuranate isomerase, EC 5.3.1.-, 5.3.1.n1
   5-dehydro-2-deoxy-D-gluconate ⇌ 5-deoxy-D-glucuronate  (intracellular)
   Genes: BAB2_0523
   KEGG R08503

12. ATP:5-dehydro-2-deoxy-D-gluconate 6-phosphotransferase, EC 2.7.1.92
   H(+) + 6-phosphonato-5-dehydro-2-deoxy-D-gluconate(3-) + ADP ⇌ 5-dehydro-2-deoxy-D-gluconate + ATP  (intracellular)
   Genes: BAB2_0526
   KEGG R05661

13. 1D-myo-inositol-3-phosphate lyase (isomerizing), EC 5.5.1.4
   beta-D-glucose 6-phosphate(2-) ⇌ 1D-myo-inositol 3-phosphate(2-)  (intracellular)
   KEGG R07324